One subsystem of AGORA2 Grimontia hollisae CIP 101886, a genome-scale metabolic model of Grimontia hollisae CIP 101886, version 2.01: 23 reactions and 22 genes.
Reactions are grouped by the subsystem they have in other AGORA2 strains.

1. O-Acetyl-L-homoserine acetate-lyase, EC 2.5.1.49
   O-Acetyl-L-homoserine + Reduced thioredoxin + thiosulfate(2-) <-> Acetate + H+ + L-homocysteine + Sulfite + Oxidized thioredoxin  (cytoplasm)
   Genes: 675812.3.peg.3149

2. cysteine synthase (Thiosulfate), EC 2.5.1.47
   O-Acetyl-L-serine + Reduced thioredoxin + thiosulfate(2-) <-> Acetate + L-cysteine + H+ + Sulfite + Oxidized thioredoxin  (cytoplasm)
   Genes: 675812.3.peg.3449

3. Cysteine Desulfhydrase, EC 4.4.1.1
   L-cysteine + H2O -> Hydrogen sulfide + Ammonium + Pyruvate  (cytoplasm)
   Genes: g.2925.peg.1840

4. cysteine synthase, EC 2.5.1.47
   O-Acetyl-L-serine + Hydrogen sulfide -> Acetate + L-cysteine + H+  (cytoplasm)
   Genes: 675812.3.3449_5.peg

5. O-Acetyl-L-homoserine succinate-lyase (adding cysteine), EC 2.5.1.48
   O-Acetyl-L-homoserine + L-cysteine -> Acetate + L-cystathionine + H+  (cytoplasm)
   Genes: 675812.3.425.peg

6. O-succinylhomoserine lyase reversible, EC 4.2.99.9
   L-cysteine + O-Succinyl-L-homoserine <-> L-cystathionine + H+ + Succinate  (cytoplasm)
   Genes: 675812.3.peg.425

7. O-succinylhomoserine lyase (H2S), irreversible, EC 4.2.99.9
   Hydrogen sulfide + O-Succinyl-L-homoserine -> H+ + L-homocysteine + Succinate  (cytoplasm)
   Genes: 675812.3.peg.425

8. Adenosylhomocysteinase, EC 3.3.1.1
   S-Adenosyl-L-homocysteine + H2O <-> Adenosine + L-homocysteine  (cytoplasm)
   Genes: g.2925.peg.1746

9. Cystathionine Beta-Synthase, EC 4.2.1.22
   L-homocysteine + L-serine -> L-cystathionine + H2O  (cytoplasm)
   Genes: 675812.3.3449_5.peg

10. homocysteine S-methyltransferase, EC 2.1.1.10
   S-Adenosyl-L-methionine + L-homocysteine -> S-Adenosyl-L-homocysteine + H+ + L-methionine  (cytoplasm)
   Genes: 675812.3.2408.peg

11. Methyltransferase, EC 2.1.1.-
   5 Methyltetrahydropteroyltri L glutamate + S-Adenosyl-L-homocysteine + H+ <-> S-Adenosyl-L-methionine + Tetrahydropteroyltri L glutamate  (cytoplasm)
   Genes: g.2925.peg.2021

12. S-adenosylhomocysteine nucleosidase reversible, EC 3.2.2.9
   S-Adenosyl-L-homocysteine + H2O <-> Adenine + S-Ribosyl-L-homocysteine  (cytoplasm)
   Genes: g.2925.peg.1099 and g.2925.peg.1099

13. Methionine Adenosyltransferase, EC 2.5.1.6
   ATP + H2O + L-methionine -> S-Adenosyl-L-methionine + phosphate + Diphosphate  (cytoplasm)
   Genes: g.2925.peg.3038

14. L-methionine-S-oxide reductase, reversible, EC 1.8.4.13, 1.8.4.14
   L-Methionine Sulfoxide + Reduced thioredoxin <-> H2O + L-methionine + Oxidized thioredoxin  (cytoplasm)
   Genes: g.2925.peg.1396

15. Homocysteine Methyltransferase, EC 2.1.1.10
   L-homocysteine + S-Methyl-L-methionine -> H+ + 2 L-methionine  (cytoplasm)
   Genes: g.2925.peg.1663

16. Methionine Synthase, EC 2.1.1.13
   5-Methyltetrahydrofolate + L-homocysteine -> H+ + L-methionine + 5,6,7,8-Tetrahydrofolate  (cytoplasm)
   Genes: 675812.3.896.peg

17. 5 methyltetrahydropteroyltriglutamate homocysteine S methyltransferase, EC 2.1.1.14
   5 Methyltetrahydropteroyltri L glutamate + L-homocysteine -> L-methionine + Tetrahydropteroyltri L glutamate  (cytoplasm)
   Genes: 675812.3.2982_18.peg

18. homoserine O-succinyltransferase, EC 2.3.1.46
   L-homoserine + Succinyl-CoA -> CoA + O-Succinyl-L-homoserine  (cytoplasm)
   Genes: 675812.3.898.peg

19. O-succinylhomoserine lyase (elimination)
   H2O + O-Succinyl-L-homoserine -> 2-Oxobutanoate + H+ + Ammonium + Succinate  (cytoplasm)
   Genes: g.2925.peg.2174

20. 3-Mercaptopyruvate Sulfurtransferase, EC 2.8.1.2
   hydrogen cyanide + 3-mercaptopyruvate -> H+ + Pyruvate + thiocyanate  (cytoplasm)
   Genes: g.2925.peg.2385

21. RE3009C
   Phosphoadenosine phosphosulfate + Reduced thioredoxin -> 2 H+ + adenosine 3,5-bismonophosphate(4-) + Sulfite + Oxidized thioredoxin  (cytoplasm)
   Genes: unknown gene and g.2925.peg.1731

22. Serine acetyltransferase (EC 2.3.1.30)
   Acetyl-CoA + L-serine -> O-Acetyl-L-serine + CoA  (cytoplasm)
   Genes: 675812.3.451_1.peg

23. L-Serine Ammonia-Lyase Ec:4.3.1.17
   L-serine -> Ammonium + Pyruvate  (cytoplasm)
   Genes: (g.2925.peg.529 or g.2925.peg.223) and (g.2925.peg.223 or g.2925.peg.529)

Genes: g.2925.peg.2021, g.2925.peg.1746, g.2925.peg.1099, 675812.3.peg.3149, g.2925.peg.1840, 675812.3.3449_5.peg, 675812.3.peg.3449, 675812.3.2408.peg, g.2925.peg.1663, 675812.3.898.peg, g.2925.peg.2385, g.2925.peg.3038, 675812.3.425.peg, 675812.3.896.peg, g.2925.peg.1396, 675812.3.2982_18.peg, g.2925.peg.1731, 675812.3.451_1.peg, 675812.3.peg.425, g.2925.peg.2174, g.2925.peg.529, g.2925.peg.223

Subsystem: Methionine and cysteine metabolism